AGORA2 Flavonifractor plautii YL31: Pyruvate metabolism
Organism: Flavonifractor plautii YL31
17 reactions and 33 genes.

- Aminoacetaldehyde + Water + Nicotinamide adenine dinucleotide <=> Glycine + 2 proton + Nicotinamide adenine dinucleotide - reduced in the cytosol. aldehyde dehydrogenase (aminoacetaldehyde, nad[c]) (EC 1.2.1.3), encoded by Flavonifractor_plautii_YL31__.RAST.CDS.1123.
- Acetaldehyde + Coenzyme A + Nicotinamide adenine dinucleotide <=> Acetyl-CoA + proton + Nicotinamide adenine dinucleotide - reduced in the cytosol. acetaldehyde dehydrogenase (acetylating) (EC 1.2.1.10), encoded by Flavonifractor_plautii_YL31__.RAST.CDS.2917 or Flavonifractor_plautii_YL31__.RAST.CDS.497.
- Acetyl-CoA + Carboxybiotin-carboxyl-carrier protein => Holocarboxylase (biotin covalent bound to Lys residue of apoC) + Malonyl-CoA in the cytosol. Acetyl-CoA:carbon-dioxide ligase (ADP-forming) (EC 6.4.1.2), encoded by (Flavonifractor_plautii_YL31__.RAST.CDS.2586 or Flavonifractor_plautii_YL31__.RAST.CDS.1651) and (Flavonifractor_plautii_YL31__.RAST.CDS.2587 or Flavonifractor_plautii_YL31__.RAST.CDS.1651).
- Acetyl-CoA + hydrogenphosphate <=> Acetyl phosphate + Coenzyme A in the cytosol. phosphotransacetylase (EC 2.3.1.8), encoded by Flavonifractor_plautii_YL31__.RAST.CDS.8.
- Acetate + ATP <=> Acetyl phosphate + ADP in the cytosol. acetate kinase (EC 2.7.2.1), encoded by Flavonifractor_plautii_YL31__.RAST.CDS.884.
- Carbon dioxide + Nicotinamide adenine dinucleotide - reduced + Succinyl-CoA => 2-Oxoglutarate + Coenzyme A + Nicotinamide adenine dinucleotide in the cytosol. 2-Oxogluterate synthase (EC 1.2.4.2, 1.8.1.4, 2.3.1.61), encoded by Flavonifractor_plautii_YL31__.RAST.CDS.3305.
- D-Glyceraldehyde + proton + Nicotinamide adenine dinucleotide - reduced <=> Glycerol + Nicotinamide adenine dinucleotide in the cytosol. alcohol dehydrogenase (glycerol) (EC 1.1.1.1), encoded by Flavonifractor_plautii_YL31__.RAST.CDS.968 or Flavonifractor_plautii_YL31__.RAST.CDS.3949 or Flavonifractor_plautii_YL31__.RAST.CDS.3485 or Flavonifractor_plautii_YL31__.RAST.CDS.2347 or Flavonifractor_plautii_YL31__.RAST.CDS.3451 or Flavonifractor_plautii_YL31__.RAST.CDS.2927 or Flavonifractor_plautii_YL31__.RAST.CDS.1350 or Flavonifractor_plautii_YL31__.RAST.CDS.3939 or Flavonifractor_plautii_YL31__.RAST.CDS.3007 or Flavonifractor_plautii_YL31__.RAST.CDS.966 or Flavonifractor_plautii_YL31__.RAST.CDS.3713 or Flavonifractor_plautii_YL31__.RAST.CDS.1498 or Flavonifractor_plautii_YL31__.RAST.CDS.2999.
- butanol + Nicotinamide adenine dinucleotide <=> Butanal + proton + Nicotinamide adenine dinucleotide - reduced in the cytosol. alcohol dehydrogenase (butanol) (EC 1.1.1.-), encoded by unknown gene and Flavonifractor_plautii_YL31__.RAST.CDS.3507.
- 2 Ferricytochrome c + L-lactate => 2 Ferrocytochrome C + 2 proton + Pyruvate in the cytosol. L-Lactate dehydrogenase, irreversible, encoded by Flavonifractor_plautii_YL31__.RAST.CDS.2430.
- Coenzyme A + Pyruvate => Acetyl-CoA + Formate in the cytosol. pyruvate formate lyase (EC 2.3.1.54), encoded by Flavonifractor_plautii_YL31__.RAST.CDS.158 or Flavonifractor_plautii_YL31__.RAST.CDS.159.
- Coenzyme A + Oxidized ferredoxin + proton + Pyruvate => Acetyl-CoA + Carbon dioxide + Reduced ferredoxin in the cytosol. Pyruvate-flavodoxin oxidoreductase, irreversible, encoded by Flavonifractor_plautii_YL31__.RAST.CDS.3890.
- L-lactate + Ubiquinone-8 => Pyruvate + Ubiquinol-8 in the cytosol. L-Lactate dehydrogenase (ubiquinone) (EC 1.1.2.3), encoded by Flavonifractor_plautii_YL31__.RAST.CDS.2430.
- L-lactate + Menaquinone 8 => Menaquinol 8 + Pyruvate in the cytosol. L-Lactate dehydrogenase (menaquinone) (EC 1.1.2.3), encoded by Flavonifractor_plautii_YL31__.RAST.CDS.2430.
- L-malate + Nicotinamide adenine dinucleotide phosphate => Carbon dioxide + Nicotinamide adenine dinucleotide phosphate - reduced + Pyruvate in the cytosol. Malic Enzyme (NADP) (EC 1.1.1.40), encoded by Flavonifractor_plautii_YL31__.RAST.CDS.133 or Flavonifractor_plautii_YL31__.RAST.CDS.3435.
- Dihydroxyacetone phosphate => methylglyoxal + hydrogenphosphate in the cytosol. Methylglyoxal Synthase (EC 4.2.3.3), encoded by Flavonifractor_plautii_YL31__.RAST.CDS.17.
- Reduced glutathione + methylglyoxal => (R)-S-lactoylglutathionate(1-) in the cytosol. Lactoylglutathione Lyase (EC 4.4.1.5), encoded by Flavonifractor_plautii_YL31__.RAST.CDS.478.
- Water + (R)-S-lactoylglutathionate(1-) => Reduced glutathione + proton + D-lactate in the cytosol. Hydroxyacylglutathione Hydrolase (EC 3.1.2.6), encoded by Flavonifractor_plautii_YL31__.RAST.CDS.101 or Flavonifractor_plautii_YL31__.RAST.CDS.3907.

Genes: Flavonifractor_plautii_YL31__.RAST.CDS.1123, Flavonifractor_plautii_YL31__.RAST.CDS.2917, Flavonifractor_plautii_YL31__.RAST.CDS.497, Flavonifractor_plautii_YL31__.RAST.CDS.2586, Flavonifractor_plautii_YL31__.RAST.CDS.1651, Flavonifractor_plautii_YL31__.RAST.CDS.2587, Flavonifractor_plautii_YL31__.RAST.CDS.884, Flavonifractor_plautii_YL31__.RAST.CDS.3305, Flavonifractor_plautii_YL31__.RAST.CDS.968, Flavonifractor_plautii_YL31__.RAST.CDS.3949, Flavonifractor_plautii_YL31__.RAST.CDS.3485, Flavonifractor_plautii_YL31__.RAST.CDS.2347, Flavonifractor_plautii_YL31__.RAST.CDS.3451, Flavonifractor_plautii_YL31__.RAST.CDS.2927, Flavonifractor_plautii_YL31__.RAST.CDS.1350, Flavonifractor_plautii_YL31__.RAST.CDS.3939, Flavonifractor_plautii_YL31__.RAST.CDS.3007, Flavonifractor_plautii_YL31__.RAST.CDS.966, Flavonifractor_plautii_YL31__.RAST.CDS.3713, Flavonifractor_plautii_YL31__.RAST.CDS.1498, Flavonifractor_plautii_YL31__.RAST.CDS.2999, Flavonifractor_plautii_YL31__.RAST.CDS.3507, Flavonifractor_plautii_YL31__.RAST.CDS.101, Flavonifractor_plautii_YL31__.RAST.CDS.3907, Flavonifractor_plautii_YL31__.RAST.CDS.478, Flavonifractor_plautii_YL31__.RAST.CDS.2430, Flavonifractor_plautii_YL31__.RAST.CDS.133, Flavonifractor_plautii_YL31__.RAST.CDS.3435, Flavonifractor_plautii_YL31__.RAST.CDS.17, Flavonifractor_plautii_YL31__.RAST.CDS.158, Flavonifractor_plautii_YL31__.RAST.CDS.159, Flavonifractor_plautii_YL31__.RAST.CDS.3890, Flavonifractor_plautii_YL31__.RAST.CDS.8